Chlorella Ohadii GEM (fayazsoleymani/c_ohadii_GEM): phosphatidylcholine biosynthesis II
Organism: Chlorella ohadii
4 reactions and 8 genes.

- A-5-prime-PP-5-prime-DNA + H2O → 5-Phospho-terminated-DNAs + AMP + 2 H+ in the cytoplasm. 5'-App5'-DNA adenylate hydrolase (EC 3.6.1.71), encoded by KAI7843036.1.
- prostaglandin-H2 → thromboxane A2 in the endoplasmicReticulum. thromboxane-A synthase (EC 5.3.99.5), encoded by KAI7836607.1 or KAI7837331.1 or KAI7837525.1 or KAI7840956.1. KEGG R02268.
- (2S)-naringenin + H+ + NADPH → apiforol + NADP+ in the endoplasmicReticulum. naringenin 4-reductase (cv sm);naringenin 4-reductase (cv Pirat) (EC 1.1.1.234), encoded by KAI7843560.1. KEGG R06610.
- cadaverine + oxygen + H2O → ammonium + 5-aminopentanal + hydrogen peroxide in the cytoplasm. diamine oxidase (EC 1.4.3.21), encoded by KAI7844182.1 or KAI7844054.1. KEGG R06740.